Gut microbiome atlas model msp_1640: Starch and sucrose metabolism
Organism: unclassified Bacteroidales [Alistipes] sp. CAG:831 (metagenomic species pangenome msp_1640)
9 reactions.
The model file names no subsystems; reactions are grouped by the subsystem or pathway that their identifiers have in BiGG, VMH, KEGG or MetaCyc, so a group may be only a fragment of its pathway.

- H2O + Starch → D-Glucose + Amylose in the cytosol. Dextrin 6-alpha-D-glucanohydrolase (EC 3.2.1.33), no gene assigned.
- Maltose + Amylotriose ⇌ D-Glucose + Maltotetraose in the cytosol. Amylomaltase (maltotriose) (EC 2.4.1.25), no gene assigned.
- Maltose + Maltotetraose ⇌ D-Glucose + Maltopentaose in the cytosol. Amylomaltase (maltotetraose) (EC 2.4.1.25), no gene assigned.
- Maltose + Maltopentaose ⇌ D-Glucose + Maltohexaose in the cytosol. Amylomaltase (maltopentaose) (EC 2.4.1.25), no gene assigned.
- Phosphate + H+ + Starch ⇌ Glucose-1-phosphate + Amylose in the cytosol. 1,4-alpha-D-Glucan:orthophosphate alpha-D-glucosyltransferase (EC 2.4.1.1), no gene assigned.
- ATP + Glucose-1-phosphate ⇌ PPi + ADPglucose in the cytosol. ATP:alpha-D-glucose-1-phosphate adenyltransferase (EC 2.7.7.27), no gene assigned.
- H2O + Cyclomaltodextrin → Maltodextrin in the cytosol. Cyclomaltodextrin dextrin-hydrolase (decyclizing) (EC 3.2.1.54), no gene assigned.
- Starch → 4 D-Glucose + Maltose in the cytosol. 1,4-alpha-D-Glucan maltohydrolase (EC 3.2.1.2), no gene assigned.
- H2O + Maltose → 2 D-Glucose in the cytosol. alpha-D-Glucoside glucohydrolase (EC 3.2.1.20), no gene assigned.